A KEGG organism pathway
Organism: Ochotona princeps (American pika) (Eukaryotes > Animals > Mammals > Lagomorpha)
Derived from the reference map by orthology, which does not show that the pathway is active here.

## Interactions and regulation (reference wiring, genes placed by orthology)
* Key: -> activation, -| inhibition, => induced expression, =| repressed expression, --- binding, -+- dissociation, ..> indirect effect, -/- lost interaction, ... state change.
* ATM -> CHEK2; TP53 (phosphorylation)
* CHEK2 -> TP53 (phosphorylation)
* TP53 -> MDM2/101533416 [MDM2]
* TP53 => CDKN1A; SFN; RPRM; GADD45B/GADD45A/GADD45G; GTSE1; FAS; PIDD1; BAX; PMAIP1; TP53I3/EI24; SHISA5; PERP; ZMAT3; SIAH1; IGFBP3; SERPINE1; ADGRB1; CD82; THBS1; SERPINB5; DDB2; RRM2/RRM2B; SESN1/SESN3/SESN2; PTEN; TSC2; STEAP3; MDM2/101533416 [MDM2]; COP1; RCHY1; CCNG1/CCNG2; PPM1D; TP73; SIVA1; AIFM2; ZNF385A
* SFN -| the complex of CDK1 + CCNB1/CCNB2
* CDKN1A -| the complex of CDK4/CDK6 + CCND1/CCND2/CCND3; the complex of CDK2 + CCNE2/CCNE1/101522364 [CCNE]
* GADD45B/GADD45A/GADD45G -| the complex of CDK1 + CCNB1/CCNB2
* SIVA1 -| BCL2L1; BCL2
* BCL2 -| BAX
* BCL2L1 -| BAX
* SIAH1 ..> 101519014 [CYC] group (101519014 [CYC], 101526617 [CYC], 101527226 [CYC], 105941493 [CYC], 105941968 [CYC])
* 101519014 [CYC] group -> CASP9
* CASP9 -> CASP3
* IGFBP3 -| IGF1
* ATR -> CHEK1; TP53 (phosphorylation)
* CHEK1 -> TP53 (phosphorylation)
* CASP8 -> CASP3
* 101531644 [CDKN2A] -| MDM2/101533416 [MDM2]
* BBC3 => TP53
* BID ..> 101519014 [CYC] group
* APAF1 -> CASP9
* MDM4 -> MDM2/101533416 [MDM2]
* MDM4 -| TP53
* PPP1R13L -| TP53

## Genes
* CDK2 (101516195): cyclin-dependent kinase 2 isoform X1 [K02206; EC 2.7.11.22]
* ADGRB1 (101516244): LOW QUALITY PROTEIN: adhesion G protein-coupled receptor B1 [K04596]
* GADD45B (101516300): growth arrest and DNA damage-inducible protein GADD45 beta [K04402]
* SIAH1 (101516347): E3 ubiquitin-protein ligase SIAH1 [K04506; EC 2.3.2.27]
* MDM4 (101516719): protein Mdm4 isoform X1 [K10127]
* SERPINB5 (101516807): serpin B5 [K10139]
* CCNG2 (101517101): cyclin-G2 [K10146]
* PPM1D (101517173): protein phosphatase 1D [K10147; EC 3.1.3.16]
* SFN (101517179): 14-3-3 protein sigma [K06644]
* APAF1 (101517311): LOW QUALITY PROTEIN: apoptotic protease-activating factor 1 [K02084]
* BCL2 (101517543): apoptosis regulator Bcl-2 [K02161]
* BAX (101517703): apoptosis regulator BAX [K02159]
* BCL2L1 (101518143): bcl-2-like protein 1 [K04570]
* AIFM2 (101518694): ferroptosis suppressor protein 1 [K22745]
* CCNB1 (101518790): G2/mitotic-specific cyclin-B1 isoform X1 [K05868]
* 101519014: cytochrome c [K08738]
* MDM2 (101519018): LOW QUALITY PROTEIN: E3 ubiquitin-protein ligase Mdm2 [K06643; EC 2.3.2.27]
* CCNG1 (101519279): cyclin-G1 isoform X1 [K10145]
* GADD45A (101519285): growth arrest and DNA damage-inducible protein GADD45 alpha isoform X1 [K04402]
* ATR (101519401): serine/threonine-protein kinase ATR [K06640; EC 2.7.11.1]
* TSC2 (101519464): tuberin isoform X2 [K07207]
* TP73 (101519640): tumor protein p73 isoform X3 [K10148]
* ZMAT3 (101519700): zinc finger matrin-type protein 3 isoform X2 [K10137]
* RRM2 (101519755): ribonucleoside-diphosphate reductase subunit M2 isoform X2 [K10808; EC 1.17.4.1]
* PPP1R13L (101520704): relA-associated inhibitor [K27356]
* CCNE2 (101520975): G1/S-specific cyclin-E2 [K06626]
* SESN1 (101521048): sestrin-1 isoform X1 [K10141]
* THBS1 (101521365): thrombospondin-1 [K16857]
* PIDD1 (101521367): p53-induced death domain-containing protein 1 [K10130]
* GADD45G (101521693): growth arrest and DNA damage-inducible protein GADD45 gamma [K04402]
* CASP8 (101521762): caspase-8 [K04398; EC 3.4.22.61]
* SESN3 (101522211): sestrin-3 isoform X1 [K10141]
* 101522364: G1/S-specific cyclin-E2-like [K06626]
* CDKN1A (101522490): cyclin-dependent kinase inhibitor 1 [K06625]
* RRM2B (101524779): ribonucleoside-diphosphate reductase subunit M2 B isoform X1 [K10808; EC 1.17.4.1]
* CCNE1 (101524825): G1/S-specific cyclin-E1 [K06626]
* GORAB (101525236): RAB6-interacting golgin [K19748]
* IGF1 (101526004): insulin-like growth factor I isoform X2 [K05459]
* STEAP3 (101526334): metalloreductase STEAP3 [K10142; EC 1.16.1.-]
* CASP9 (101526499): caspase-9 [K04399; EC 3.4.22.62]
* 101526617: cytochrome c [K08738]
* ZNF385A (101526647): zinc finger protein 385A isoform X1 [K26543]
* 101527226: cytochrome c [K08738]
* SERPINE1 (101527810): plasminogen activator inhibitor 1 isoform X3 [K03982]
* CHEK2 (101527828): serine/threonine-protein kinase Chk2 [K06641; EC 2.7.11.1]
* DDB2 (101527969): DNA damage-binding protein 2 [K10140]
* CCND2 (101528096): G1/S-specific cyclin-D2 [K10151]
* TP53I3 (101528305): quinone oxidoreductase PIG3 isoform X1 [K10133; EC 1.6.5.5]
* TP53 (101528346): cellular tumor antigen p53 [K04451]
* FAS (101528938): tumor necrosis factor receptor superfamily member 6 [K04390]
* CCNB2 (101529581): G2/mitotic-specific cyclin-B2 [K21770]
* PTEN (101529935): phosphatidylinositol 3,4,5-trisphosphate 3-phosphatase and dual-specificity protein phosphatase PTEN [K01110; EC 3.1.3.16, 3.1.3.48, 3.1.3.67]
* BID (101530204): LOW QUALITY PROTEIN: BH3-interacting domain death agonist [K04726]
* CDK1 (101530358): cyclin-dependent kinase 1 [K02087; EC 2.7.11.22, 2.7.11.23]
* CDK4 (101530437): cyclin-dependent kinase 4 [K02089; EC 2.7.11.22]
* SESN2 (101530551): sestrin-2 [K20394]
* CDK6 (101530682): cyclin-dependent kinase 6 [K02091; EC 2.7.11.22]
* PERP (101530857): TP53 apoptosis effector [K10136]
* COP1 (101531619): E3 ubiquitin-protein ligase COP1 [K10143; EC 2.3.2.27]
* CCND1 (101531631): G1/S-specific cyclin-D1 isoform X2 [K04503]
* CASP3 (101531640): caspase-3 isoform X1 [K02187; EC 3.4.22.56]
* 101531644: cyclin-dependent kinase inhibitor 2A [K06621]
* GTSE1 (101531909): G2 and S phase-expressed protein 1 [K10129]
* ATM (101532614): serine-protein kinase ATM [K04728; EC 2.7.11.1]
* RPRM (101532734): protein reprimo [K10128]
* IGFBP3 (101533087): insulin-like growth factor-binding protein 3 [K10138]
* EI24 (101533309): etoposide-induced protein 2.4 homolog [K10134]
* SHISA5 (101533401): protein shisa-5 [K10135]
* 101533416: LOW QUALITY PROTEIN: E3 ubiquitin-protein ligase Mdm2-like [K06643; EC 2.3.2.27]
* RCHY1 (101533776): RING finger and CHY zinc finger domain-containing protein 1 [K10144; EC 2.3.2.27]
* CHEK1 (101533794): serine/threonine-protein kinase Chk1 [K02216; EC 2.7.11.1]
* BBC3 (101534750): bcl-2-binding component 3 isoform X2 [K10132]
* CCND3 (101535218): G1/S-specific cyclin-D3 isoform X1 [K10152]
* SIVA1 (101535456): apoptosis regulatory protein Siva [K22744]
* CD82 (101535458): CD82 antigen isoform X1 [K06509]
* 105941493: cytochrome c [K08738]
* 105941968: cytochrome c [K08738]
* PMAIP1 (105942711): phorbol-12-myristate-13-acetate-induced protein 1 [K10131]

This pathway is p53 signaling pathway - Ochotona princeps (American pika).
KEGG pathway opi04115
Class: Cellular Processes > Cell growth and death

p53 activation is induced by a number of stress signals, including DNA damage, oxidative stress and activated oncogenes. The p53 protein is employed as a transcriptional activator of p53-regulated genes. This results in three major outputs; cell cycle arrest, cellular senescence or apoptosis. Other p53-regulated gene functions communicate with adjacent cells, repair the damaged DNA or set up positive and negative feedback loops that enhance or attenuate the functions of the p53 protein and integrate these stress responses with other signal transduction pathways.

## Related pathways
* Cell cycle; Apoptosis; Cellular senescence
